# Protein translocation > nucleus > nucleocytoplasmic transport

Organism: Chenopodium quinoa
Source: MapMan bin assignment (MapMan store resource 546)

Protein translocation > nucleus > nucleocytoplasmic transport > nuclear transport receptor activities (37):
aur62015278-ra aur62033441-ra aur62008311-ra aur62035521-ra aur62001476-ra aur62021000-ra aur62010444-ra aur62004837-ra aur62020311-ra aur62002576-ra aur62017451-ra aur62041296-ra aur62030785-ra aur62030508-ra aur62028167-ra aur62030473-ra aur62029998-ra aur62005028-ra aur62019169-ra aur62026329-ra aur62032520-ra aur62035557-ra aur62040926-ra aur62005903-ra aur62006069-ra
aur62032726-ra aur62018433-ra aur62020999-ra aur62040910-ra aur62000939-ra aur62011064-ra aur62002966-ra aur62009889-ra aur62026527-ra aur62007774-ra aur62011778-ra aur62021785-ra

Protein translocation > nucleus > nucleocytoplasmic transport > cargo adaptor activities (7):
aur62000420-ra, aur62006766-ra, aur62008747-ra, aur62016152-ra, aur62025493-ra, aur62035067-ra, aur62042541-ra

Protein translocation > nucleus > nucleocytoplasmic transport > RAN GTPase cycle (11):
- aur62028913-ra
- aur62021998-ra
- aur62011068-ra
- aur62037172-ra
- aur62005636-ra
- aur62003443-ra
- aur62023568-ra
- aur62029401-ra
- aur62024874-ra
- aur62025120-ra
- aur62030674-ra

Identifier: 23.5.2
Parent bin: Protein translocation > nucleus
Child terms with annotated genes: Protein translocation > nucleus > nucleocytoplasmic transport > nuclear transport receptor activities (37); Protein translocation > nucleus > nucleocytoplasmic transport > cargo adaptor activities (7); Protein translocation > nucleus > nucleocytoplasmic transport > RAN GTPase cycle (11)
